One subsystem of Path2Models BMID000000140835, a genome-scale metabolic model of Zea mays: 9 reactions and 9 genes.
The model assigns no subsystems; reactions are grouped by the KEGG pathway of their KEGG reaction, so a group may be only a fragment of its pathway. Arrows are two-way because the pipeline did not curate directions.

reaction | equation | compartment | EC | gene rule | PMID
ATP:thiamine-diphosphate phosphotransferase | Thiamin triphosphate + ADP <=> ATP + Thiamine diphosphate | intracellular | 2.7.4.15, 2.7.6.2 | LOC100280851 or LOC100285737 | -
ATP:thiamine diphosphotransferase | H(+) + AMP + Thiamine diphosphate <=> ATP + Thiamine | intracellular | 2.7.6.2 | LOC100280851 or LOC100285737 | -
Thiamin-triphosphate phosphohydrolase | Thiamin triphosphate + H2O <=> H(+) + Thiamine diphosphate + phosphate | intracellular | 3.6.1.28 | LOC100280851 or LOC100285737 | -
L-cysteine:[ThiI] sulfurtransferase | L-cysteine zwitterion + [Enzyme]-cysteine <=> L-alanine zwitterion + [Enzyme]-S-sulfanylcysteine | intracellular | 2.8.1.7 | LOC100191757 or 100274462 or LOC100282194 | -
ATP:4-amino-2-methyl-5-phosphomethylpyrimidine phosphotransferase | 2-Methyl-4-amino-5-hydroxymethylpyrimidine diphosphate + ADP <=> ATP + 4-amino-2-methyl-5-phosphonatomethylpyrimidine(2-) | intracellular | 2.7.4.7 | LOC732816 | -
ATP:4-amino-5-hydroxymethyl-2-methylpyrimidine 5-phosphotransferase | H(+) + ADP + 4-amino-2-methyl-5-phosphonatomethylpyrimidine(2-) <=> ATP + 4-amino-5-hydroxymethyl-2-methylpyrimidine | intracellular | 2.7.1.49 | LOC732816 | -
R03472 | 4-amino-5-hydroxymethyl-2-methylpyrimidine <=> 5-amino-1-(5-phosphonato-D-ribosyl)imidazol-3-ium | intracellular | - | LOC100285440 | -
2-methyl-4-amino-5-hydroxymethylpyrimidine-diphosphate:4-methyl-5-(2-phosphoethyl)-thiazole 2-methyl-4-aminopyridine-5-methenyltransferase | H(+) + 2-Methyl-4-amino-5-hydroxymethylpyrimidine diphosphate + 4-methyl-5-(2-phosphonatooxyethyl)thiazole(2-) <=> diphosphate(3-) + thiamine(1+) monophosphate(2-) | intracellular | 2.5.1.3 | LOC732816 | -
1-Deoxy-D-xylulose-5-phosphate pyruvate-lyase (carboxylating) | H(+) + pyruvate + D-glyceraldehyde 3-phosphate <=> CO(2) + 1-deoxy-D-xylulose 5-phosphate(2-) | intracellular | 2.2.1.7 | LOC100384006 or LOC606484 | -

Subsystem: Thiamine metabolism